DTTP biosynthesis in Candidatus Cryosericum odellii

Class: Pyrimidine metabolism. Proteins placed by automatic annotation (unreviewed entries).

Member: thymidylate synthase (FAD) (EC 2.1.1.148). Genes: thyX (SMC6_02625, A0A398DCK4)
  dUMP + (6R)-5,10-methylene-5,6,7,8-tetrahydrofolate + NADPH + H(+) = dTMP + (6S)-5,6,7,8-tetrahydrofolate + NADP(+) [RHEA:29043]
